C21-steroid hormone metabolism in Oreotrochilus melanogaster

Class: Lipid metabolism. Proteins placed by automatic annotation (unreviewed entries).

Member: cholesterol monooxygenase (side-chain-cleaving) (EC 1.14.15.6). Genes: Cyp11a1_0 (OREMEL_R00517, A0A7L3NRC5), Cyp11a1_1 (OREMEL_R13538, A0A7L3NSA4)
  6 reduced [adrenodoxin] + cholesterol + 3 O2 + 6 H(+) = 4-methylpentanal + pregnenolone + 6 oxidized [adrenodoxin] + 4 H2O [RHEA:35739]
